Fatty acid beta-oxidation in Notothenia coriiceps

Class: Lipid metabolism. Proteins placed by automatic annotation (unreviewed entries).

Member: carnitine O-palmitoyltransferase (EC 2.3.1.21). Genes: cpt1b (A0A6I9MJU7), LOC104948946 (A0A6I9NA79), cpt1ab (A0A6I9NM12)
  (R)-carnitine + hexadecanoyl-CoA = O-hexadecanoyl-(R)-carnitine + CoA [RHEA:12661]
Member: carnitine O-palmitoyltransferase (EC 2.3.1.21); carnitine O-octanoyltransferase (EC 2.3.1.137). Genes: cpt2 (A0A6I9MTM8)
  (R)-carnitine + hexadecanoyl-CoA = O-hexadecanoyl-(R)-carnitine + CoA [RHEA:12661]
  octanoyl-CoA + (R)-carnitine = O-octanoyl-(R)-carnitine + CoA [RHEA:17177]
  4,8-dimethylnonanoyl-CoA + (R)-carnitine = O-4,8-dimethylnonanoyl-(R)-carnitine + CoA [RHEA:44860]
  tetradecanoyl-CoA + (R)-carnitine = O-tetradecanoyl-(R)-carnitine + CoA [RHEA:44832]
  (R)-carnitine + (9Z)-octadecenoyl-CoA = O-(9Z)-octadecenoyl-(R)-carnitine + CoA [RHEA:44856]
  decanoyl-CoA + (R)-carnitine = O-decanoyl-(R)-carnitine + CoA [RHEA:44828]
  (R)-carnitine + octadecanoyl-CoA = O-octadecanoyl-(R)-carnitine + CoA [RHEA:44840]
  eicosanoyl-CoA + (R)-carnitine = O-eicosanoyl-(R)-carnitine + CoA [RHEA:44844]
  (5Z)-tetradecenoyl-CoA + (R)-carnitine = O-(5Z)-tetradecenoyl-(R)-carnitine + CoA [RHEA:44852]
  dodecanoyl-CoA + (R)-carnitine = O-dodecanoyl-R-carnitine + CoA [RHEA:40279]
  (9Z)-tetradecenoyl-CoA + (R)-carnitine = O-(9Z)-tetradecenoyl-(R)-carnitine + CoA [RHEA:44848]
Member: enoyl-CoA hydratase (EC 4.2.1.17); long-chain-3-hydroxyacyl-CoA dehydrogenase (EC 1.1.1.211). Genes: hadhab (A0A6I9MR09)
  a (3S)-3-hydroxyacyl-CoA = a (2E)-enoyl-CoA + H2O [RHEA:16105]
  a 4-saturated-(3S)-3-hydroxyacyl-CoA = a (3E)-enoyl-CoA + H2O [RHEA:20724]
  (3S)-hydroxyhexadecanoyl-CoA + NAD(+) = 3-oxohexadecanoyl-CoA + NADH + H(+) [RHEA:31159]
  (3S)-hydroxydecanoyl-CoA + NAD(+) = 3-oxodecanoyl-CoA + NADH + H(+) [RHEA:31187]
  (3S)-hydroxyoctanoyl-CoA + NAD(+) = 3-oxooctanoyl-CoA + NADH + H(+) [RHEA:31195]
  (3S)-hydroxyhexadecanoyl-CoA = (2E)-hexadecenoyl-CoA + H2O [RHEA:31163]
  (3S)-hydroxyoctanoyl-CoA = (2E)-octenoyl-CoA + H2O [RHEA:31199]
  (3S)-3-hydroxydodecanoyl-CoA = (2E)-dodecenoyl-CoA + H2O [RHEA:31075]
  (3S)-3-hydroxydodecanoyl-CoA + NAD(+) = 3-oxododecanoyl-CoA + NADH + H(+) [RHEA:31179]
  (3S)-hydroxytetradecanoyl-CoA + NAD(+) = 3-oxotetradecanoyl-CoA + NADH + H(+) [RHEA:31167]
  1'-[1,2-di-(9Z,12Z-octadecadienoyl)-sn-glycero-3-phospho]-3'-[1-(9Z,12Z-octadecadienoyl)-sn-glycero-3-phospho]-glycerol + hexadecanoyl-CoA = 1'-[1,2-di-(9Z,12Z-octadecadienoyl)-sn-glycero-3-phospho]-3'-[1-(9Z,12Z-octadecadienoyl)-2-hexadecanoyl-sn-glycero-3-phospho]-glycerol + CoA [RHEA:43680]
  a long-chain (3S)-3-hydroxy fatty acyl-CoA + NAD(+) = a long-chain 3-oxo-fatty acyl-CoA + NADH + H(+) [RHEA:52656]
  1'-[1,2-di-(9Z,12Z-octadecadienoyl)-sn-glycero-3-phospho]-3'-[1-(9Z,12Z-octadecadienoyl)-sn-glycero-3-phospho]-glycerol + (9Z)-octadecenoyl-CoA = 1'-[1,2-di-(9Z,12Z-octadecadienoyl)-sn-glycero-3-phospho]-3'-[1-(9Z,12Z-octadecadienoyl)-2-(9Z-octadecenoyl)-sn-glycero-3-phospho]-glycerol + CoA [RHEA:43676]
  1'-[1,2-di-(9Z,12Z-octadecadienoyl)-sn-glycero-3-phospho]-3'-[1-(9Z,12Z-octadecadienoyl)-sn-glycero-3-phospho]-glycerol + (9Z,12Z)-octadecadienoyl-CoA = 1',3'-bis-[1,2-di-(9Z,12Z-octadecadienoyl)-sn-glycero-3-phospho]-glycerol + CoA [RHEA:43672]
Member: carnitine O-octanoyltransferase (EC 2.3.1.137). Genes: LOC104959143 (A0A6I9PEL2)
  octanoyl-CoA + (R)-carnitine = O-octanoyl-(R)-carnitine + CoA [RHEA:17177]
  4,8-dimethylnonanoyl-CoA + (R)-carnitine = O-4,8-dimethylnonanoyl-(R)-carnitine + CoA [RHEA:44860]
Member: 3-hydroxyacyl-CoA dehydrogenase (EC 1.1.1.35); enoyl-CoA hydratase (EC 4.2.1.17); Delta(3)-Delta(2)-enoyl-CoA isomerase (EC 5.3.3.8). Genes: ehhadh (A0A6I9PD73)
  a (3S)-3-hydroxyacyl-CoA + NAD(+) = a 3-oxoacyl-CoA + NADH + H(+) [RHEA:22432]
  a 4-saturated-(3S)-3-hydroxyacyl-CoA = a (3E)-enoyl-CoA + H2O [RHEA:20724]
  a (3E)-enoyl-CoA = a 4-saturated (2E)-enoyl-CoA [RHEA:45228]
  a (3Z)-enoyl-CoA = a 4-saturated (2E)-enoyl-CoA [RHEA:45900]
  (3S)-hydroxyhexadecanoyl-CoA + NAD(+) = 3-oxohexadecanoyl-CoA + NADH + H(+) [RHEA:31159]
  (3S)-hydroxyhexanoyl-CoA = (2E)-hexenoyl-CoA + H2O [RHEA:30547]
  (3S)-hydroxydecanoyl-CoA = (2E)-decenoyl-CoA + H2O [RHEA:31191]
  (3S)-hydroxydecanoyl-CoA + NAD(+) = 3-oxodecanoyl-CoA + NADH + H(+) [RHEA:31187]
  (3E)-decenoyl-CoA = (2E)-decenoyl-CoA [RHEA:45752]
  (3E)-hexenoyl-CoA = (2E)-hexenoyl-CoA [RHEA:45736]
  (3S)-hydroxyhexadecanoyl-CoA = (2E)-hexadecenoyl-CoA + H2O [RHEA:31163]
  (3E,5Z)-octadienoyl-CoA = (2E,5Z)-octadienoyl-CoA [RHEA:49932]
  (3E,5Z)-tetradecadienoyl-CoA = (2E,5Z)-tetradecadienoyl-CoA [RHEA:47464]
  (3Z)-hexenoyl-CoA = (2E)-hexenoyl-CoA [RHEA:45748]
  (2E)-hexadecenedioyl-CoA + H2O = (3S)-hydroxyhexadecanedioyl-CoA [RHEA:40259]
  (2S,3S)-3-hydroxy-2-methylbutanoyl-CoA = (2E)-2-methylbut-2-enoyl-CoA + H2O [RHEA:31119]
  (3S)-hydroxyhexadecanedioyl-CoA + NAD(+) = 3-oxohexadecanedioyl-CoA + NADH + H(+) [RHEA:40267]
Other members. Genes: LOC104950197 (A0A6I9NKC5), hsd17b4 (A0A6I9Q023)
